CDP-diacylglycerol biosynthesis in Marinomonas aquimarina

Class: Phospholipid metabolism. Proteins placed by automatic annotation (unreviewed entries).

Sub-pathway: CDP-diacylglycerol from sn-glycerol 3-phosphate
Step 2 of 3: 1-acylglycerol-3-phosphate O-acyltransferase (EC 2.3.1.51). Genes: plsC_2 (MAQ5080_01544, A0A1A8TCG5)
  a 1-acyl-sn-glycero-3-phosphate + an acyl-CoA = a 1,2-diacyl-sn-glycero-3-phosphate + CoA [RHEA:19709]
Step 3 of 3: phosphatidate cytidylyltransferase (EC 2.7.7.41). Genes: cdsA (MAQ5080_03037, A0A1A8TM09)
  a 1,2-diacyl-sn-glycero-3-phosphate + CTP + H(+) = a CDP-1,2-diacyl-sn-glycerol + diphosphate [RHEA:16229]
